A KEGG organism pathway
Organism: Paenibacillus aurantius (Prokaryotes > Bacteria > Bacilli > Paenibacillus)
Projected from a reference pathway through KEGG orthologs, so not all of it need apply to this organism.

Genes
* mfd (MJA45_00955): transcription-repair coupling factor [K03723; EC 5.6.2.4]
* uvrA (MJA45_00685): excinuclease ABC subunit UvrA [K03701]
* uvrB (MJA45_00680): excinuclease ABC subunit UvrB [K03702]
* MJA45_05455: GIY-YIG nuclease family protein [K03703]
* uvrC (MJA45_06360): excinuclease ABC subunit UvrC [K03703]
* pcrA (MJA45_00770): DNA helicase PcrA [K03657; EC 5.6.2.4]
* helD (MJA45_02325): RNA polymerase recycling motor HelD [K03657; EC 5.6.2.4]
* MJA45_05730: ATP-dependent helicase [K03657; EC 5.6.2.4]
* MJA45_21080: ATP-binding domain-containing protein [K03657; EC 5.6.2.4]
* polA (MJA45_19955): DNA polymerase I [K02335; EC 2.7.7.7]
* ligA (MJA45_00775): NAD-dependent DNA ligase LigA [K01972; EC 6.5.1.2]
* MJA45_11720: helicase-associated domain-containing protein [K10843; EC 5.6.2.4]
* MJA45_12860: ATP-dependent DNA helicase [K10844; EC 5.6.2.3]

The pathway described above: Nucleotide excision repair - Paenibacillus aurantius
KEGG pathway paun03420
Class: Genetic Information Processing > Replication and repair
